Organism: Acetoanaerobium noterae. Proteins placed by automatic annotation (unreviewed entries).

Sub-pathway: L-valine from pyruvate
Step 1 of 4: acetolactate synthase (EC 2.2.1.6). Genes: SAMN02745120_0198 (A0A1T4ZQ83)
  2 pyruvate + H(+) = (2S)-2-acetolactate + CO2 [RHEA:25249]
Step 2 of 4: ketol-acid reductoisomerase (NADP(+)) (EC 1.1.1.86); ketol-acid reductoisomerase [NAD(P)(+)] (EC 1.1.1.383). Genes: ilvC (SAMN02745120_0196, A0A1T4ZQC4)
  (2R)-2,3-dihydroxy-3-methylbutanoate + NADP(+) = (2S)-2-acetolactate + NADPH + H(+) [RHEA:22068]
  (2R,3R)-2,3-dihydroxy-3-methylpentanoate + NADP(+) = (S)-2-ethyl-2-hydroxy-3-oxobutanoate + NADPH + H(+) [RHEA:13493]
Step 3 of 4: dihydroxy-acid dehydratase (EC 4.2.1.9). Genes: ilvD (SAMN02745120_0197, A0A1T4ZQB4)
  (2R,3R)-2,3-dihydroxy-3-methylpentanoate = (S)-3-methyl-2-oxopentanoate + H2O [RHEA:27694]
  (2R)-2,3-dihydroxy-3-methylbutanoate = 3-methyl-2-oxobutanoate + H2O [RHEA:24809]
Step 4 of 4: branched-chain-amino-acid transaminase (EC 2.6.1.42). Genes: SAMN02745120_1120 (A0A1T5AR63)
  L-leucine + 2-oxoglutarate = 4-methyl-2-oxopentanoate + L-glutamate [RHEA:18321]
  L-isoleucine + 2-oxoglutarate = (S)-3-methyl-2-oxopentanoate + L-glutamate [RHEA:24801]
  L-valine + 2-oxoglutarate = 3-methyl-2-oxobutanoate + L-glutamate [RHEA:24813]

Pathway: L-valine biosynthesis (amino-acid biosynthesis) in Acetoanaerobium noterae.
